# Nicotinamide phosphoribosyltransferase (Nampt, UniProt Q2VT47)

Organism: Rattus norvegicus
EC: 2.4.2.12

## Reactions catalysed
Niacinamide + Phosphoribosyl pyrophosphate <=> Nicotinamide ribotide + Pyrophosphate

## Function
Catalyzes the condensation of nicotinamide with 5-phosphoribosyl-1-pyrophosphate to yield nicotinamide mononucleotide, an intermediate in the biosynthesis of NAD. It is the rate limiting component in the mammalian NAD biosynthesis pathway. The secreted form behaves both as a cytokine with immunomodulating properties and an adipokine with anti-diabetic properties, it has no enzymatic activity, partly because of lack of activation by ATP, which has a low level in extracellular space and plasma. Plays a role in the modulation of circadian clock function. NAMPT-dependent oscillatory production of NAD regulates oscillation of clock target gene expression by releasing the core clock component: CLOCK-ARNTL/BMAL1 heterodimer from NAD-dependent SIRT1-mediated suppression.